Starch and sucrose metabolism in Modestobacter caceresii KNN 45 2b
Subsystem of EMBL GEMs Modestobacter caceresii KNN 45 2b, a genome-scale metabolic model of Modestobacter caceresii KNN 45 2b. It holds 3 reactions and 4 genes.
The model file names no subsystems; reactions are grouped by the subsystem or pathway that their identifiers have in BiGG, VMH, KEGG or MetaCyc, so a group may be only a fragment of its pathway.

- H2O + Cellobiose => 2 D-Glucose in the cytosol. Beta-glucosidase (EC 3.2.1.74), encoded by WP_081975075.1 or WP_081975504.1.
- H2O + Maltose => 2 D-Glucose in the cytosol. Alpha glucosidase (EC 3.2.1.20), encoded by WP_036338237.1.
- Maltose + Phosphate => D-Glucose + Beta D Glucose 1 phosphate in the cytosol. Maltose phosphorylase (EC 2.4.1.8), encoded by WP_036332604.1.

Genes: WP_081975075.1, WP_081975504.1, WP_036338237.1, WP_036332604.1